MapMan bin: Cell wall organisation > hemicellulose > xyloglucan > biosynthesis > galacturonosyltransferase (XUT1)
Species: Capsicum annuum
Database: MapMan bin assignment (PLAZA 5.0)
Identifier: 21.2.1.1.5
Parent bin: Cell wall organisation > hemicellulose > xyloglucan > biosynthesis

Genes assigned to this bin (1):
- CAN.G774.3
